Fatty Acid Degradation in Perlucidibaca piscinae DSM 21586
Subsystem of EMBL GEMs Perlucidibaca piscinae DSM 21586, a genome-scale metabolic model of Perlucidibaca piscinae DSM 21586. It holds 3 reactions and 5 genes.
The model file names no subsystems; reactions are grouped by the subsystem or pathway that their identifiers have in BiGG, VMH, KEGG or MetaCyc, so a group may be only a fragment of its pathway.

1. Acyl-CoA dehydrogenase (butanoyl-CoA) (ACOAD1), EC 1.3.99.2
   Crotonoyl-CoA + H+ + NADH → Butanoyl-CoA + NAD+  (cytosol)
   Genes: WP_022955269.1 or WP_022956315.1 or WP_051144606.1

2. Acyl-CoA dehydrogenase (hexanoyl-CoA) (ACOAD2), EC 1.3.1.44
   H+ + Trans-Hex-2-enoyl-CoA + NADH → Hexanoyl-CoA (n-C6:0CoA) + NAD+  (cytosol)
   Genes: WP_022956315.1 or WP_051144606.1

3. Fatty acid  CoA ligase  tetradecanoate (FACOAL140)
   ATP + CoA + Tetradecanoate (n-C14:0) → AMP + Diphosphate + Tetradecanoyl-CoA (n-C14:0CoA)  (cytosol)
   Genes: WP_022956392.1 or WP_022957020.1